DTDP-L-rhamnose biosynthesis in Natronospirillum operosum

Class: Carbohydrate biosynthesis. Proteins placed by automatic annotation (unreviewed entries).

Member: dTDP-4-dehydrorhamnose reductase (EC 1.1.1.133). Genes: rfbD (E4656_00645, A0A4Z0WHY7)
  dTDP-beta-L-rhamnose + NADP(+) = dTDP-4-dehydro-beta-L-rhamnose + NADPH + H(+) [RHEA:21796]
